UDP-alpha-D-glucuronate biosynthesis in Ferroglobus placidus DSM 10642

Class: Nucleotide-sugar biosynthesis. Proteins placed by automatic annotation (unreviewed entries).

Sub-pathway: UDP-alpha-D-glucuronate from UDP-alpha-D-glucose
Step 1 of 1: UDP-glucose 6-dehydrogenase (EC 1.1.1.22). Genes: Ferp_2384 (D3S208)
  UDP-alpha-D-glucose + 2 NAD(+) + H2O = UDP-alpha-D-glucuronate + 2 NADH + 3 H(+) [RHEA:23596]
